Valine, leucine and isoleucine degradation - Vespula pensylvanica (western yellowjacket)
KEGG pathway vps00280
Organism: Vespula pensylvanica (western yellowjacket) (Eukaryotes > Animals > Insects > Hymenoptera)
The steps and any description are KEGG's general ones. This genome's genes are matched to them by orthology.
Class: Metabolism > Amino acid metabolism

Leucine degradation, leucine => acetoacetate + acetyl-CoA (module M00036, complete in this genome)
1. L-Leucine <=> 4-Methyl-2-oxopentanoate. L-Leucine + 2-Oxoglutarate <=> 4-Methyl-2-oxopentanoate + L-Glutamate (R01090, EC 2.6.1.42). Catalysed by branched-chain amino acid aminotransferase: Bcat (122635969).
2. 4-Methyl-2-oxopentanoate + Enzyme N6-(lipoyl)lysine => [Dihydrolipoyllysine-residue (2-methylpropanoyl)transferase] S-(3-methylbutanoyl)dihydrolipoyllysine. 4-Methyl-2-oxopentanoate + Thiamin diphosphate <=> 3-Methyl-1-hydroxybutyl-ThPP + CO2 (R07601, EC 1.2.4.4). Catalysed by 2-oxoisovalerate dehydrogenase E1 component subunit alpha: BckdhA (122637525); 2-oxoisovalerate dehydrogenase E1 component subunit beta: BckdhB (122634738). Then: 3-Methyl-1-hydroxybutyl-ThPP + Enzyme N6-(lipoyl)lysine <=> [Dihydrolipoyllysine-residue (2-methylpropanoyl)transferase] S-(3-methylbutanoyl)dihydrolipoyllysine + Thiamin diphosphate (R07602, EC 1.2.4.4). Catalysed by 2-oxoisovalerate dehydrogenase E1 component subunit alpha: BckdhA; 2-oxoisovalerate dehydrogenase E1 component subunit beta: BckdhB.
3. [Dihydrolipoyllysine-residue (2-methylpropanoyl)transferase] S-(3-methylbutanoyl)dihydrolipoyllysine => 3-Methylbutanoyl-CoA + Enzyme N6-(dihydrolipoyl)lysine. 3-Methylbutanoyl-CoA + Enzyme N6-(dihydrolipoyl)lysine <=> CoA + [Dihydrolipoyllysine-residue (2-methylpropanoyl)transferase] S-(3-methylbutanoyl)dihydrolipoyllysine (R04097, EC 2.3.1.168). Catalysed by 2-oxoisovalerate dehydrogenase E2 component (dihydrolipoyl transacylase): Dbct (122631531).
4. Enzyme N6-(dihydrolipoyl)lysine => Enzyme N6-(lipoyl)lysine. Enzyme N6-(dihydrolipoyl)lysine + NAD+ <=> Enzyme N6-(lipoyl)lysine + NADH + H+ (R07618, EC 1.8.1.4). Catalysed by dihydrolipoyl dehydrogenase: 122635787.
5. From the product of step 3: 3-Methylbutanoyl-CoA => 3-Methylcrotonyl-CoA. 3-Methylbutanoyl-CoA + FAD <=> 3-Methylcrotonyl-CoA + FADH2 (R04095, EC 1.3.8.4, 1.3.8.7). Catalysed by acyl-CoA dehydrogenase: Mcad (122633493); isovaleryl-CoA dehydrogenase: 122629432.
6. 3-Methylcrotonyl-CoA => 3-Methylglutaconyl-CoA. ATP + 3-Methylcrotonyl-CoA + HCO3- <=> ADP + Orthophosphate + 3-Methylglutaconyl-CoA (R04138, EC 6.4.1.4). Catalysed by 3-methylcrotonyl-CoA carboxylase alpha subunit: Mccc1 (122635932); 3-methylcrotonyl-CoA carboxylase beta subunit: Mccc2 (122632458).
7. 3-Methylglutaconyl-CoA <=> (S)-3-Hydroxy-3-methylglutaryl-CoA. (S)-3-Hydroxy-3-methylglutaryl-CoA <=> 3-Methylglutaconyl-CoA + H2O (R02085, EC 4.2.1.18). Catalysed by methylglutaconyl-CoA hydratase: 122634841.
8. (S)-3-Hydroxy-3-methylglutaryl-CoA => Acetoacetate. (S)-3-Hydroxy-3-methylglutaryl-CoA <=> Acetyl-CoA + Acetoacetate (R01360, EC 4.1.3.4). Catalysed by hydroxymethylglutaryl-CoA lyase: Hmgcl (122636902).

Further reactions
- 3-Methyl-2-oxobutanoic acid + Thiamin diphosphate => 2-Methyl-1-hydroxypropyl-ThPP. 3-Methyl-2-oxobutanoic acid + Thiamin diphosphate <=> 2-Methyl-1-hydroxypropyl-ThPP + CO2 (R07599, EC 1.2.4.4). Catalysed by 2-oxoisovalerate dehydrogenase E1 component subunit alpha: BckdhA; 2-oxoisovalerate dehydrogenase E1 component subunit beta: BckdhB.
- 2-Methyl-1-hydroxypropyl-ThPP + Enzyme N6-(lipoyl)lysine <=> [Dihydrolipoyllysine-residue (2-methylpropanoyl)transferase] S-(2-methylpropanoyl)dihydrolipoyllysine + Thiamin diphosphate (R07600, EC 1.2.4.4). Catalysed by 2-oxoisovalerate dehydrogenase E1 component subunit alpha: BckdhA; 2-oxoisovalerate dehydrogenase E1 component subunit beta: BckdhB.
- (S)-3-Methyl-2-oxopentanoic acid + Thiamin diphosphate => 2-Methyl-1-hydroxybutyl-ThPP. (S)-3-Methyl-2-oxopentanoic acid + Thiamin diphosphate <=> 2-Methyl-1-hydroxybutyl-ThPP + CO2 (R07603, EC 1.2.4.4). Catalysed by 2-oxoisovalerate dehydrogenase E1 component subunit alpha: BckdhA; 2-oxoisovalerate dehydrogenase E1 component subunit beta: BckdhB.
- Enzyme N6-(lipoyl)lysine + 2-Methyl-1-hydroxybutyl-ThPP => [Dihydrolipoyllysine-residue (2-methylpropanoyl)transferase] S-(2-methylbutanoyl)dihydrolipoyllysine + Thiamin diphosphate. 2-Methyl-1-hydroxybutyl-ThPP + Enzyme N6-(lipoyl)lysine <=> [Dihydrolipoyllysine-residue (2-methylpropanoyl)transferase] S-(2-methylbutanoyl)dihydrolipoyllysine + Thiamin diphosphate (R07604, EC 1.2.4.4). Catalysed by 2-oxoisovalerate dehydrogenase E1 component subunit alpha: BckdhA; 2-oxoisovalerate dehydrogenase E1 component subunit beta: BckdhB.
- [Dihydrolipoyllysine-residue (2-methylpropanoyl)transferase] S-(2-methylbutanoyl)dihydrolipoyllysine => (S)-2-Methylbutanoyl-CoA + Enzyme N6-(dihydrolipoyl)lysine. (S)-2-Methylbutanoyl-CoA + Enzyme N6-(dihydrolipoyl)lysine <=> CoA + [Dihydrolipoyllysine-residue (2-methylpropanoyl)transferase] S-(2-methylbutanoyl)dihydrolipoyllysine (R03174, EC 2.3.1.168). Catalysed by 2-oxoisovalerate dehydrogenase E2 component (dihydrolipoyl transacylase): Dbct.
- (S)-2-Methylbutanoyl-CoA => 2-Methylbut-2-enoyl-CoA. (S)-2-Methylbutanoyl-CoA + Acceptor <=> 2-Methylbut-2-enoyl-CoA + Reduced acceptor (R03172, EC 1.3.8.1, 1.3.8.5, 1.3.8.7). Catalysed by butyryl-CoA dehydrogenase: Arc42 (122629195); acyl-CoA dehydrogenase: Mcad; short-chain 2-methylacyl-CoA dehydrogenase: 122636144.
- 2-Methylbut-2-enoyl-CoA => (2S,3S)-3-Hydroxy-2-methylbutanoyl-CoA. (2S,3S)-3-Hydroxy-2-methylbutanoyl-CoA <=> 2-Methylbut-2-enoyl-CoA + H2O (R04204, EC 4.2.1.17). Catalysed by enoyl-CoA hydratase: Echs1 (122632836); enoyl-CoA hydratase / long-chain 3-hydroxyacyl-CoA dehydrogenase: Mtpalpha (122627695).
- (2S,3S)-3-Hydroxy-2-methylbutanoyl-CoA <=> 2-Methylacetoacetyl-CoA. (2S,3S)-3-Hydroxy-2-methylbutanoyl-CoA + NAD+ <=> 2-Methylacetoacetyl-CoA + NADH + H+ (R04203, EC 1.1.1.178, 1.1.1.35). Catalysed by 3-hydroxyacyl-CoA dehydrogenase / 3-hydroxy-2-methylbutyryl-CoA dehydrogenase: scu (122634700), 122634701.
- 2-Methylacetoacetyl-CoA => Propanoyl-CoA + Acetyl-CoA. Propanoyl-CoA + Acetyl-CoA <=> CoA + 2-Methylacetoacetyl-CoA (R00927, EC 2.3.1.16). Catalysed by acetyl-CoA acyltransferase 2: yip2 (122635067); acetyl-CoA acyltransferase: Mtpbeta (122632271).
- Acetyl-CoA <=> Acetoacetyl-CoA. 2 Acetyl-CoA <=> CoA + Acetoacetyl-CoA (R00238, EC 2.3.1.16, 2.3.1.9). Catalysed by acetyl-CoA C-acetyltransferase: Acat1 (122635272), Acat2 (122637833); acetyl-CoA acyltransferase 2: yip2; acetyl-CoA acyltransferase: Mtpbeta.
- Acetyl-CoA + Acetoacetyl-CoA => (S)-3-Hydroxy-3-methylglutaryl-CoA. (S)-3-Hydroxy-3-methylglutaryl-CoA + CoA <=> Acetyl-CoA + H2O + Acetoacetyl-CoA (R01978, EC 2.3.3.10). Catalysed by hydroxymethylglutaryl-CoA synthase: Hmgs (122627679).
- [Dihydrolipoyllysine-residue (2-methylpropanoyl)transferase] S-(2-methylpropanoyl)dihydrolipoyllysine => 2-Methylpropanoyl-CoA + Enzyme N6-(dihydrolipoyl)lysine. 2-Methylpropanoyl-CoA + Enzyme N6-(dihydrolipoyl)lysine <=> CoA + [Dihydrolipoyllysine-residue (2-methylpropanoyl)transferase] S-(2-methylpropanoyl)dihydrolipoyllysine (R02662, EC 2.3.1.168). Catalysed by 2-oxoisovalerate dehydrogenase E2 component (dihydrolipoyl transacylase): Dbct.
- 2-Methylpropanoyl-CoA => 2-Methylprop-2-enoyl-CoA. 2-Methylpropanoyl-CoA + Acceptor <=> 2-Methylprop-2-enoyl-CoA + Reduced acceptor (R02661, EC 1.3.8.1, 1.3.8.5, 1.3.8.7). Catalysed by butyryl-CoA dehydrogenase: Arc42; acyl-CoA dehydrogenase: Mcad; short-chain 2-methylacyl-CoA dehydrogenase: 122636144.
- 2-Methylprop-2-enoyl-CoA => (S)-3-Hydroxyisobutyryl-CoA. 2-Methylprop-2-enoyl-CoA + H2O <=> (S)-3-Hydroxyisobutyryl-CoA (R04224, EC 4.2.1.17). Catalysed by enoyl-CoA hydratase: Echs1; enoyl-CoA hydratase / long-chain 3-hydroxyacyl-CoA dehydrogenase: Mtpalpha.
- (S)-3-Hydroxyisobutyryl-CoA => (S)-3-Hydroxyisobutyrate. (S)-3-Hydroxyisobutyryl-CoA + H2O <=> CoA + (S)-3-Hydroxyisobutyrate (R05064, EC 3.1.2.4). Catalysed by 3-hydroxyisobutyryl-CoA hydrolase: 122629814, Hibch (122633916).
- (S)-3-Hydroxyisobutyrate <=> (S)-Methylmalonate semialdehyde. (S)-3-Hydroxyisobutyrate + NAD+ <=> (S)-Methylmalonate semialdehyde + NADH + H+ (R05066, EC 1.1.1.31). Catalysed by 3-hydroxyisobutyrate/3-hydroxypropionate dehydrogenase: 122627738.
- (S)-Methylmalonate semialdehyde => Methylmalonate. (S)-Methylmalonate semialdehyde + NAD+ + H2O <=> Methylmalonate + NADH + H+ (R03869, EC 1.2.1.3). Catalysed by aldehyde dehydrogenase (NAD+): 122628916, Aldh (122634563); aldehyde dehydrogenase family 7 member A1: Aldh7A1 (122631667).
- 3-Methylcrotonyl-CoA <=> 3-Hydroxyisovaleryl-CoA. 3-Hydroxyisovaleryl-CoA <=> 3-Methylcrotonyl-CoA + H2O (R04137, EC 4.2.1.17). Catalysed by enoyl-CoA hydratase: Echs1; enoyl-CoA hydratase / long-chain 3-hydroxyacyl-CoA dehydrogenase: Mtpalpha.
- Acetoacetate <=> Acetoacetyl-CoA. Succinyl-CoA + Acetoacetate <=> Succinate + Acetoacetyl-CoA (R00410, EC 2.8.3.5). Catalysed by 3-oxoacid CoA-transferase: SCOT (122637957).
- L-Valine <=> 3-Methyl-2-oxobutanoic acid. L-Valine + 2-Oxoglutarate <=> 3-Methyl-2-oxobutanoic acid + L-Glutamate (R01214, EC 2.6.1.42). Catalysed by branched-chain amino acid aminotransferase: Bcat.
- (R)-3-Amino-2-methylpropanoate <=> 2-Methyl-3-oxopropanoate. (R)-3-Amino-2-methylpropanoate + Pyruvate <=> 2-Methyl-3-oxopropanoate + L-Alanine (R02050, EC 2.6.1.40). Catalysed by alanine-glyoxylate transaminase / (R)-3-amino-2-methylpropionate-pyruvate transaminase: 122635418.
- 2-Methyl-3-oxopropanoate => Propanoyl-CoA. 2-Methyl-3-oxopropanoate + CoA + NAD+ <=> Propanoyl-CoA + CO2 + NADH + H+ (R00922, EC 1.2.1.27). Catalysed by malonate-semialdehyde dehydrogenase (acetylating) / methylmalonate-semialdehyde dehydrogenase: 122632012.
- L-Isoleucine <=> (S)-3-Methyl-2-oxopentanoic acid. L-Isoleucine + 2-Oxoglutarate <=> (S)-3-Methyl-2-oxopentanoic acid + L-Glutamate (R02199, EC 2.6.1.42). Catalysed by branched-chain amino acid aminotransferase: Bcat.
- L-3-Aminoisobutanoate <=> (S)-Methylmalonate semialdehyde. L-3-Aminoisobutanoate + 2-Oxoglutarate <=> (S)-Methylmalonate semialdehyde + L-Glutamate (R04188, EC 2.6.1.22). Catalysed by 4-aminobutyrate aminotransferase / (S)-3-amino-2-methylpropionate transaminase: Gabat (122633011).

Modules complete in this genome
- Leucine degradation, leucine => acetoacetate + acetyl-CoA (M00036)
